Tetrahydrofolate biosynthesis in Halobacillus alkaliphilus

Class: Cofactor biosynthesis. Proteins placed by automatic annotation (unreviewed entries).

Sub-pathway: 2-amino-4-hydroxy-6-hydroxymethyl-7,8-dihydropteridine diphosphate from 7,8-dihydroneopterin triphosphate
Step 3 of 4: dihydroneopterin aldolase (EC 4.1.2.25). Genes: SAMN05216353_16215 (A0A1I2T9B5)
  7,8-dihydroneopterin = 6-hydroxymethyl-7,8-dihydropterin + glycolaldehyde [RHEA:10540]
Step 4 of 4: 2-amino-4-hydroxy-6-hydroxymethyldihydropteridine diphosphokinase (EC 2.7.6.3). Genes: SAMN05216353_16216 (A0A1I2T7D1)
  6-hydroxymethyl-7,8-dihydropterin + ATP = (7,8-dihydropterin-6-yl)methyl diphosphate + AMP + H(+) [RHEA:11412]

Sub-pathway: 7,8-dihydrofolate from 2-amino-4-hydroxy-6-hydroxymethyl-7,8-dihydropteridine diphosphate and 4-aminobenzoate
Step 1 of 2: dihydropteroate synthase (EC 2.5.1.15). Genes: SAMN05216353_16214 (A0A1I2T6R3)
  (7,8-dihydropterin-6-yl)methyl diphosphate + 4-aminobenzoate = 7,8-dihydropteroate + diphosphate [RHEA:19949]

Sub-pathway: 5,6,7,8-tetrahydrofolate from 7,8-dihydrofolate
Step 1 of 1: dihydrofolate reductase (EC 1.5.1.3). Genes: SAMN05216353_10370 (A0A1I2K4M4)
  (6S)-5,6,7,8-tetrahydrofolate + NADP(+) = 7,8-dihydrofolate + NADPH + H(+) [RHEA:15009]
